# RNA biosynthesis > RNA polymerase II-dependent transcription > transcription initiation

Organism: Chenopodium quinoa
Source: MapMan bin assignment (MapMan store resource 546)

RNA biosynthesis > RNA polymerase II-dependent transcription > transcription initiation > TFIIa basal transcription factor heterodimer (4):
- aur62020038-ra
- aur62001737-ra
- aur62014838-ra
- aur62017035-ra

RNA biosynthesis > RNA polymerase II-dependent transcription > transcription initiation > basal transcription factor (TFIIb) (4):
aur62000150-ra aur62024476-ra aur62026065-ra aur62039865-ra

RNA biosynthesis > RNA polymerase II-dependent transcription > transcription initiation > TFIIe basal transcription factor heterodimer (6):
aur62001667-ra, aur62009031-ra, aur62019502-ra, aur62020113-ra, aur62023272-ra, aur62029439-ra

RNA biosynthesis > RNA polymerase II-dependent transcription > transcription initiation > TFIIf basal transcription factor heterodimer (6):
aur62020762-ra, aur62027950-ra, aur62014448-ra, aur62021872-ra, aur62012783-ra, aur62034549-ra

RNA biosynthesis > RNA polymerase II-dependent transcription > transcription initiation > TFIIh basal transcription factor complex (21):
- aur62000803-ra
- aur62005165-ra
- aur62010445-ra
- aur62014801-ra
- aur62015172-ra
- aur62016992-ra
- aur62017624-ra
- aur62017677-ra
- aur62018404-ra
- aur62019050-ra
- aur62021039-ra
- aur62022736-ra
- aur62025367-ra
- aur62025818-ra
- aur62026893-ra
- aur62027890-ra
- aur62028383-ra
- aur62029943-ra
- aur62030470-ra
- aur62034034-ra
- aur62044301-ra

RNA biosynthesis > RNA polymerase II-dependent transcription > transcription initiation > TATA box-binding protein (TBP) regulation (6):
- aur62014777-ra
- aur62016963-ra
- aur62020662-ra
- aur62031682-ra
- aur62032565-ra
- aur62044392-ra

RNA biosynthesis > RNA polymerase II-dependent transcription > transcription initiation > SNAP snRNA transcription factor complex (8):
- aur62013310-ra
- aur62025401-ra
- aur62037061-ra
- aur62028851-ra
- aur62008844-ra
- aur62011174-ra
- aur62005705-ra
- aur62036514-ra

Identifier: 15.3.3
Parent bin: RNA biosynthesis > RNA polymerase II-dependent transcription
Child terms with annotated genes: RNA biosynthesis > RNA polymerase II-dependent transcription > transcription initiation > TFIIa basal transcription factor heterodimer (4); RNA biosynthesis > RNA polymerase II-dependent transcription > transcription initiation > basal transcription factor (TFIIb) (4); RNA biosynthesis > RNA polymerase II-dependent transcription > transcription initiation > TFIIe basal transcription factor heterodimer (6); RNA biosynthesis > RNA polymerase II-dependent transcription > transcription initiation > TFIIf basal transcription factor heterodimer (6); RNA biosynthesis > RNA polymerase II-dependent transcription > transcription initiation > TFIIh basal transcription factor complex (21); RNA biosynthesis > RNA polymerase II-dependent transcription > transcription initiation > TATA box-binding protein (TBP) regulation (6); RNA biosynthesis > RNA polymerase II-dependent transcription > transcription initiation > SNAP snRNA transcription factor complex (8)
